NAD biosynthesis in Malaciobacter mytili LMG 24559

Genome GCF_003346775.1 (Campylobacterota); 6 of 9 orthologous groups present.

- NadB, Aspartate oxidase (COG0029; EC 1.4.3.16): AMYT_RS08935 (WP_114842204.1, 486 aa)
- NadA, Quinolinate synthase (COG0379; EC 2.5.1.72): AMYT_RS01700 (WP_114840837.1, 330 aa)
- NadC, Nicotinate-nucleotide pyrophosphorylase (COG0157; EC 2.4.2.19): AMYT_RS01705 (WP_114840838.1, 273 aa), AMYT_RS06745 (WP_114841789.1, 280 aa)
- NadD, Nicotinate mononucleotide adenylyltransferase (COG1057; EC 2.7.7.18): AMYT_RS01470 (WP_114840793.1, 181 aa)
- NadE, NAD+ synthase (COG0171; EC 6.3.1.5): AMYT_RS08085 (WP_114842043.1, 253 aa)
- PncC, Nicotinamide mononucleotide deamidase (COG1546; EC 3.5.1.42): AMYT_RS03100 (WP_114841097.1, 168 aa)
Not found in this genome: PncB (COG1488), NadR (COG1056), NadR3 (COG3172)
